N-acetylmuramate degradation in Nonomuraea deserti

Class: Amino-sugar metabolism. Proteins placed by automatic annotation (unreviewed entries).

Member: N-acetylmuramic acid 6-phosphate etherase (EC 4.2.1.126). Genes: murQ (E1292_26380, A0A4R4VGT2), murQ (E1292_19935, A0A4V2YAI7)
  N-acetyl-D-muramate 6-phosphate + H2O = N-acetyl-D-glucosamine 6-phosphate + (R)-lactate [RHEA:26410]
